Pathway: Primary bile acid biosynthesis - Chrysemys picta (western painted turtle)
KEGG pathway cpic00120
Organism: Chrysemys picta (western painted turtle) (Eukaryotes > Animals > Reptiles > Testudines)
Projected from a reference pathway through KEGG orthologs, so not all of it need apply to this organism.
Class: Metabolism > Lipid metabolism

Bile acids are steroid carboxylic acids derived from cholesterol in vertebrates. The primary bile acids, cholic acid and chenodeoxycholic acid, are synthesized in the liver and conjugated with taurine or glycine before secretion via bile into the intestine. The conversion from cholesterol to cholic and chenodeoxycholic acids involves four steps: 1) the initiation of synthesis by 7alpha-hydroxylation of sterol precursors, 2) further modifications to the ring structures, 3) side-chain oxidation and shortening (cleavage) by three carbons, and 4) conjugation of the bile acid with taurine or glycine.

## beta-Oxidation, peroxisome, tri/dihydroxycholestanoyl-CoA => choloyl/chenodeoxycholoyl-CoA (module M00862, complete in this genome)
(1) (25S)-3alpha,7alpha,12alpha-Trihydroxy-5beta-cholestan-26-oyl-CoA => (24E)-3alpha,7alpha,12alpha-Trihydroxy-5beta-cholest-24-enoyl-CoA. (25S)-3alpha,7alpha,12alpha-Trihydroxy-5beta-cholestan-26-oyl-CoA + Acceptor <=> (24E)-3alpha,7alpha,12alpha-Trihydroxy-5beta-cholest-24-enoyl-CoA + Reduced acceptor (R08735, EC 1.17.99.3). Catalysed by 3alpha,7alpha,12alpha-trihydroxy-5beta-cholestanoyl-CoA 24-hydroxylase: ACOX2 (101950611).
(2) (24E)-3alpha,7alpha,12alpha-Trihydroxy-5beta-cholest-24-enoyl-CoA => (24R,25R)-3alpha,7alpha,12alpha,24-Tetrahydroxy-5beta-cholestanoyl-CoA. (24R,25R)-3alpha,7alpha,12alpha,24-Tetrahydroxy-5beta-cholestanoyl-CoA <=> (24E)-3alpha,7alpha,12alpha-Trihydroxy-5beta-cholest-24-enoyl-CoA + H2O (R04813, EC 4.2.1.107). Catalysed by (3R)-3-hydroxyacyl-CoA dehydrogenase / 3a,7a,12a-trihydroxy-5b-cholest-24-enoyl-CoA hydratase / enoyl-CoA hydratase 2: HSD17B4 (101945395).
(3) (24R,25R)-3alpha,7alpha,12alpha,24-Tetrahydroxy-5beta-cholestanoyl-CoA => 3alpha,7alpha,12alpha-Trihydroxy-5beta-24-oxocholestanoyl-CoA. (24R,25R)-3alpha,7alpha,12alpha,24-Tetrahydroxy-5beta-cholestanoyl-CoA + NAD+ <=> 3alpha,7alpha,12alpha-Trihydroxy-5beta-24-oxocholestanoyl-CoA + NADH + H+ (R04812, EC 1.1.1.-). Catalysed by (3R)-3-hydroxyacyl-CoA dehydrogenase / 3a,7a,12a-trihydroxy-5b-cholest-24-enoyl-CoA hydratase / enoyl-CoA hydratase 2: HSD17B4.
(4) 3alpha,7alpha,12alpha-Trihydroxy-5beta-24-oxocholestanoyl-CoA => Choloyl-CoA. Propanoyl-CoA + Choloyl-CoA <=> CoA + 3alpha,7alpha,12alpha-Trihydroxy-5beta-24-oxocholestanoyl-CoA (R03719, EC 2.3.1.176). Catalysed by sterol carrier protein 2: SCP2 (101937963).
(5) New starting compound: (25S)-3alpha,7alpha-Dihydroxy-5beta-cholestanoyl-CoA => (24E)-3alpha,7alpha-Dihydroxy-5beta-cholest-24-enoyl-CoA. (25S)-3alpha,7alpha-Dihydroxy-5beta-cholestanoyl-CoA + Acceptor <=> (24E)-3alpha,7alpha-Dihydroxy-5beta-cholest-24-enoyl-CoA + Reduced acceptor (R08740, EC 1.17.99.3). Catalysed by 3alpha,7alpha,12alpha-trihydroxy-5beta-cholestanoyl-CoA 24-hydroxylase: ACOX2.
(6) (24E)-3alpha,7alpha-Dihydroxy-5beta-cholest-24-enoyl-CoA => (24R,25R)-3alpha,7alpha,24-Trihydroxy-5beta-cholestanoyl-CoA. (24E)-3alpha,7alpha-Dihydroxy-5beta-cholest-24-enoyl-CoA + H2O <=> (24R,25R)-3alpha,7alpha,24-Trihydroxy-5beta-cholestanoyl-CoA (R04809, EC 4.2.1.107). Catalysed by (3R)-3-hydroxyacyl-CoA dehydrogenase / 3a,7a,12a-trihydroxy-5b-cholest-24-enoyl-CoA hydratase / enoyl-CoA hydratase 2: HSD17B4.
(7) (24R,25R)-3alpha,7alpha,24-Trihydroxy-5beta-cholestanoyl-CoA => 3alpha,7alpha-Dihydroxy-5beta-24-oxocholestanoyl-CoA. (24R,25R)-3alpha,7alpha,24-Trihydroxy-5beta-cholestanoyl-CoA + NAD+ <=> 3alpha,7alpha-Dihydroxy-5beta-24-oxocholestanoyl-CoA + NADH + H+ (R04810, EC 1.1.1.-). Catalysed by (3R)-3-hydroxyacyl-CoA dehydrogenase / 3a,7a,12a-trihydroxy-5b-cholest-24-enoyl-CoA hydratase / enoyl-CoA hydratase 2: HSD17B4.
(8) 3alpha,7alpha-Dihydroxy-5beta-24-oxocholestanoyl-CoA => Chenodeoxycholoyl-CoA. Propanoyl-CoA + Chenodeoxycholoyl-CoA <=> CoA + 3alpha,7alpha-Dihydroxy-5beta-24-oxocholestanoyl-CoA (R04811, EC 2.3.1.176). Catalysed by sterol carrier protein 2: SCP2.

## Bile acid biosynthesis, cholesterol => cholate/chenodeoxycholate (module M00104, partly present)
(1) Cholesterol => 7alpha-Hydroxycholesterol. Cholesterol + Oxygen + [Reduced NADPH---hemoprotein reductase] <=> 7alpha-Hydroxycholesterol + [Oxidized NADPH---hemoprotein reductase] + H2O (R01463, EC 1.14.14.23). Catalysed by cholesterol 7alpha-monooxygenase: 101944838.
(2) 7alpha-Hydroxycholesterol => 7alpha-Hydroxycholest-4-en-3-one. 7alpha-Hydroxycholesterol + NAD+ <=> 7alpha-Hydroxycholest-4-en-3-one + NADH + H+ (R04263, EC 1.1.1.181). Catalysed by cholest-5-ene-3beta,7alpha-diol 3beta-dehydrogenase: 101940872, HSD3B7 (101936626).
(3) 7alpha-Hydroxycholest-4-en-3-one => 4-Cholesten-7alpha,12alpha-diol-3-one. 7alpha-Hydroxycholest-4-en-3-one + [Reduced NADPH---hemoprotein reductase] + Oxygen <=> 4-Cholesten-7alpha,12alpha-diol-3-one + [Oxidized NADPH---hemoprotein reductase] + H2O (R04826, EC 1.14.14.139). Catalysed by sterol 12-alpha-hydroxylase: 101950173.
(4) 4-Cholesten-7alpha,12alpha-diol-3-one => 7alpha,12alpha-Dihydroxy-5beta-cholestan-3-one. 7alpha,12alpha-Dihydroxy-5beta-cholestan-3-one + NADP+ <=> 4-Cholesten-7alpha,12alpha-diol-3-one + NADPH + H+ (R04823, EC 1.3.1.3). Catalysed by 3-oxo-5-beta-steroid 4-dehydrogenase: AKR1D1 (101950885).
(5) 7alpha,12alpha-Dihydroxy-5beta-cholestan-3-one => 3alpha,7alpha,12alpha-Trihydroxy-5beta-cholestane. Reaction R04824 or R04825. No gene is listed for this step.
(6) 3alpha,7alpha,12alpha-Trihydroxy-5beta-cholestane => 3alpha,7alpha,12alpha,26-Tetrahydroxy-5beta-cholestane. 3alpha,7alpha,12alpha-Trihydroxy-5beta-cholestane + Oxygen + 2 H+ + 2 Reduced adrenal ferredoxin <=> 3alpha,7alpha,12alpha,26-Tetrahydroxy-5beta-cholestane + H2O + 2 Oxidized adrenal ferredoxin (R04807, EC 1.14.15.15). Catalysed by cholestanetriol 26-monooxygenase: 101943409.
(7) 3alpha,7alpha,12alpha,26-Tetrahydroxy-5beta-cholestane <=> 3alpha,7alpha,12alpha-Trihydroxy-5beta-cholestan-26-al (R08759, EC 1.14.15.15). Catalysed by cholestanetriol 26-monooxygenase: 101943409.
(8) 3alpha,7alpha,12alpha-Trihydroxy-5beta-cholestan-26-al => 3alpha,7alpha,12alpha-Trihydroxy-5beta-cholestanoate. 3alpha,7alpha,12alpha-Trihydroxy-5beta-cholestan-26-al + Oxygen + 2 H+ + 2 Reduced adrenal ferredoxin <=> 3alpha,7alpha,12alpha-Trihydroxy-5beta-cholestanoate + H2O + 2 Oxidized adrenal ferredoxin (R08761, EC 1.14.15.15). Catalysed by cholestanetriol 26-monooxygenase: 101943409.
(9) 3alpha,7alpha,12alpha-Trihydroxy-5beta-cholestanoate => (25R)-3alpha,7alpha,12alpha-Trihydroxy-5beta-cholestan-26-oyl-CoA. Reaction R08733. No gene is listed for this step.
(10) (25R)-3alpha,7alpha,12alpha-Trihydroxy-5beta-cholestan-26-oyl-CoA <=> (25S)-3alpha,7alpha,12alpha-Trihydroxy-5beta-cholestan-26-oyl-CoA (R08734, EC 5.1.99.4). Catalysed by alpha-methylacyl-CoA racemase: AMACR (101934712).
(11) (25S)-3alpha,7alpha,12alpha-Trihydroxy-5beta-cholestan-26-oyl-CoA => (24E)-3alpha,7alpha,12alpha-Trihydroxy-5beta-cholest-24-enoyl-CoA. Reaction R08735 (ACOX2), as in step 1 of module M00862.
(12) (24E)-3alpha,7alpha,12alpha-Trihydroxy-5beta-cholest-24-enoyl-CoA => (24R,25R)-3alpha,7alpha,12alpha,24-Tetrahydroxy-5beta-cholestanoyl-CoA. Reaction R04813 (HSD17B4), as in step 2 of module M00862.
(13) (24R,25R)-3alpha,7alpha,12alpha,24-Tetrahydroxy-5beta-cholestanoyl-CoA => 3alpha,7alpha,12alpha-Trihydroxy-5beta-24-oxocholestanoyl-CoA. Reaction R04812 (HSD17B4), as in step 3 of module M00862.
(14) 3alpha,7alpha,12alpha-Trihydroxy-5beta-24-oxocholestanoyl-CoA => Choloyl-CoA. Reaction R03719 (SCP2), as in step 4 of module M00862.
(15) Choloyl-CoA => Cholic acid. Choloyl-CoA + H2O <=> Cholic acid + CoA (R07296, EC 3.1.2.27). Catalysed by bile acid-CoA:amino acid N-acyltransferase: 101932563, BAAT (101938826); acyl-CoA thioesterase 8: ACOT8 (101938495).
(16) From the product of step 2: 7alpha-Hydroxycholest-4-en-3-one => 7alpha-Hydroxy-5beta-cholestan-3-one. 7alpha-Hydroxy-5beta-cholestan-3-one + NADP+ <=> 7alpha-Hydroxycholest-4-en-3-one + NADPH + H+ (R04817, EC 1.3.1.3). Catalysed by 3-oxo-5-beta-steroid 4-dehydrogenase: AKR1D1.
(17) 7alpha-Hydroxy-5beta-cholestan-3-one => 3alpha,7alpha-Dihydroxy-5beta-cholestane. Reaction R04818 or R04819. No gene is listed for this step.
(18) 3alpha,7alpha-Dihydroxy-5beta-cholestane => 3alpha,7alpha,26-Trihydroxy-5beta-cholestane. 3alpha,7alpha-Dihydroxy-5beta-cholestane + Oxygen + 2 H+ + 2 Reduced adrenal ferredoxin <=> 3alpha,7alpha,26-Trihydroxy-5beta-cholestane + H2O + 2 Oxidized adrenal ferredoxin (R04806, EC 1.14.15.15). Catalysed by cholestanetriol 26-monooxygenase: 101943409.
(19) 3alpha,7alpha,26-Trihydroxy-5beta-cholestane <=> 3alpha,7alpha-Dihydroxy-5beta-cholestan-26-al (R08758, EC 1.14.15.15). Catalysed by cholestanetriol 26-monooxygenase: 101943409.
(20) 3alpha,7alpha-Dihydroxy-5beta-cholestan-26-al => 3alpha,7alpha-Dihydroxy-5beta-cholestanate. 3alpha,7alpha-Dihydroxy-5beta-cholestan-26-al + Oxygen + 2 H+ + 2 Reduced adrenal ferredoxin <=> 3alpha,7alpha-Dihydroxy-5beta-cholestanate + H2O + 2 Oxidized adrenal ferredoxin (R08760, EC 1.14.15.15). Catalysed by cholestanetriol 26-monooxygenase: 101943409.
(21) 3alpha,7alpha-Dihydroxy-5beta-cholestanate => (25R)-3alpha,7alpha-Dihydroxy-5beta-cholestanoyl-CoA. Reaction R08738. No gene is listed for this step.
(22) (25R)-3alpha,7alpha-Dihydroxy-5beta-cholestanoyl-CoA <=> (25S)-3alpha,7alpha-Dihydroxy-5beta-cholestanoyl-CoA (R08739, EC 5.1.99.4). Catalysed by alpha-methylacyl-CoA racemase: AMACR.
(23) (25S)-3alpha,7alpha-Dihydroxy-5beta-cholestanoyl-CoA => (24E)-3alpha,7alpha-Dihydroxy-5beta-cholest-24-enoyl-CoA. Reaction R08740 (ACOX2), as in step 5 of module M00862.
(24) (24E)-3alpha,7alpha-Dihydroxy-5beta-cholest-24-enoyl-CoA => (24R,25R)-3alpha,7alpha,24-Trihydroxy-5beta-cholestanoyl-CoA. Reaction R04809 (HSD17B4), as in step 6 of module M00862.
(25) (24R,25R)-3alpha,7alpha,24-Trihydroxy-5beta-cholestanoyl-CoA => 3alpha,7alpha-Dihydroxy-5beta-24-oxocholestanoyl-CoA. Reaction R04810 (HSD17B4), as in step 7 of module M00862.
(26) 3alpha,7alpha-Dihydroxy-5beta-24-oxocholestanoyl-CoA => Chenodeoxycholoyl-CoA. Reaction R04811 (SCP2), as in step 8 of module M00862.
(27) Chenodeoxycholoyl-CoA => Chenodeoxycholate. Chenodeoxycholate + CoA <=> Chenodeoxycholoyl-CoA + H2O (R03974, EC 3.1.2.27). Catalysed by bile acid-CoA:amino acid N-acyltransferase: 101932563, BAAT; acyl-CoA thioesterase 8: ACOT8.

## Conjugated bile acid biosynthesis, cholate => taurocholate/glycocholate (module M00106, partly present)
(1) Cholic acid => Choloyl-CoA. Reaction R02794. No gene is listed for this step.
(2) Choloyl-CoA => Taurocholate. Choloyl-CoA + Taurine <=> CoA + Taurocholate (R03720, EC 2.3.1.65). Catalysed by bile acid-CoA:amino acid N-acyltransferase: 101932563, BAAT.
(3) From the product of step 1: Choloyl-CoA => Glycocholate. Choloyl-CoA + Glycine <=> CoA + Glycocholate (R03718, EC 2.3.1.65). Catalysed by bile acid-CoA:amino acid N-acyltransferase: 101932563, BAAT.

## Further reactions
Cholesterol => Cerebrosterol. Cholesterol + [Reduced NADPH---hemoprotein reductase] + Oxygen <=> Cerebrosterol + [Oxidized NADPH---hemoprotein reductase] + H2O (R07207, EC 1.14.14.25). Catalysed by cholesterol 24-hydroxylase: 101950833.
Cerebrosterol => (24S)-Cholest-5-ene-3beta,7alpha,24-triol. Cerebrosterol + [Reduced NADPH---hemoprotein reductase] + Oxygen <=> (24S)-Cholest-5-ene-3beta,7alpha,24-triol + [Oxidized NADPH---hemoprotein reductase] + H2O (R07208, EC 1.14.14.26). Catalysed by 24-hydroxycholesterol 7alpha-hydroxylase: 101934897, 101942552.
(24S)-Cholest-5-ene-3beta,7alpha,24-triol => 7alpha,24-Dihydroxy-4-cholesten-3-one. (24S)-Cholest-5-ene-3beta,7alpha,24-triol + NAD+ <=> 7alpha,24-Dihydroxy-4-cholesten-3-one + NADH + H+ (R08721, EC 1.1.1.181). Catalysed by cholest-5-ene-3beta,7alpha-diol 3beta-dehydrogenase: 101940872, HSD3B7.
Cholesterol => 25-Hydroxycholesterol. Cholesterol + Reduced acceptor + Oxygen <=> 25-Hydroxycholesterol + Acceptor + H2O (R07218, EC 1.14.99.38). Catalysed by cholesterol 25-hydroxylase: CH25H (101938379).
25-Hydroxycholesterol => Cholest-5-ene-3beta,7alpha,25-triol. 25-Hydroxycholesterol + [Reduced NADPH---hemoprotein reductase] + Oxygen <=> Cholest-5-ene-3beta,7alpha,25-triol + [Oxidized NADPH---hemoprotein reductase] + H2O (R07209, EC 1.14.14.29). Catalysed by 25/26-hydroxycholesterol 7alpha-hydroxylase: 101932491.
Cholest-5-ene-3beta,7alpha,25-triol => 7alpha,25-Dihydroxy-4-cholesten-3-one. Cholest-5-ene-3beta,7alpha,25-triol + NAD+ <=> 7alpha,25-Dihydroxy-4-cholesten-3-one + NADH + H+ (R08723, EC 1.1.1.181). Catalysed by cholest-5-ene-3beta,7alpha-diol 3beta-dehydrogenase: 101940872, HSD3B7.
Cholesterol => Cholest-5-ene-3beta,26-diol. Cholesterol + Oxygen + 2 H+ + 2 Reduced adrenal ferredoxin <=> Cholest-5-ene-3beta,26-diol + H2O + 2 Oxidized adrenal ferredoxin (R08505, EC 1.14.15.15). Catalysed by cholestanetriol 26-monooxygenase: 101943409.
Cholest-5-ene-3beta,26-diol => 7alpha,27-Dihydroxycholesterol. Cholest-5-ene-3beta,26-diol + [Reduced NADPH---hemoprotein reductase] + Oxygen <=> 7alpha,27-Dihydroxycholesterol + [Oxidized NADPH---hemoprotein reductase] + H2O (R07372, EC 1.14.14.23, 1.14.14.29). Catalysed by cholesterol 7alpha-monooxygenase: 101944838; 25/26-hydroxycholesterol 7alpha-hydroxylase: 101932491.
7alpha,27-Dihydroxycholesterol => 7alpha,26-Dihydroxy-4-cholesten-3-one. 7alpha,27-Dihydroxycholesterol + NAD+ <=> 7alpha,26-Dihydroxy-4-cholesten-3-one + NADH + H+ (R08724, EC 1.1.1.181). Catalysed by cholest-5-ene-3beta,7alpha-diol 3beta-dehydrogenase: 101940872, HSD3B7.
3beta-Hydroxy-5-cholestenoate => 3beta,7alpha-Dihydroxy-5-cholestenoate. 3beta-Hydroxy-5-cholestenoate + Oxygen + NADPH + H+ <=> 3beta,7alpha-Dihydroxy-5-cholestenoate + NADP+ + H2O (R08727, EC 1.14.14.29). Catalysed by 25/26-hydroxycholesterol 7alpha-hydroxylase: 101932491.
3beta,7alpha-Dihydroxy-5-cholestenoate => 7alpha-Hydroxy-3-oxo-4-cholestenoate. 3beta,7alpha-Dihydroxy-5-cholestenoate + NAD+ <=> 7alpha-Hydroxy-3-oxo-4-cholestenoate + NADH + H+ (R08728, EC 1.1.1.181). Catalysed by cholest-5-ene-3beta,7alpha-diol 3beta-dehydrogenase: 101940872, HSD3B7.
3alpha,7alpha-Dihydroxy-5beta-cholestane => 3alpha,7alpha,12alpha-Trihydroxy-5beta-cholestane. 3alpha,7alpha-Dihydroxy-5beta-cholestane + [Reduced NADPH---hemoprotein reductase] + Oxygen <=> 3alpha,7alpha,12alpha-Trihydroxy-5beta-cholestane + [Oxidized NADPH---hemoprotein reductase] + H2O (R07204, EC 1.14.14.139). Catalysed by sterol 12-alpha-hydroxylase: 101950173.
Glycine + Chenodeoxycholoyl-CoA => Glycochenodeoxycholate. Chenodeoxycholoyl-CoA + Glycine <=> Glycochenodeoxycholate + CoA (R08744, EC 2.3.1.65). Catalysed by bile acid-CoA:amino acid N-acyltransferase: 101932563, BAAT.
Taurine + Chenodeoxycholoyl-CoA => Taurochenodeoxycholate. Chenodeoxycholoyl-CoA + Taurine <=> Taurochenodeoxycholate + CoA (R08745, EC 2.3.1.65). Catalysed by bile acid-CoA:amino acid N-acyltransferase: 101932563, BAAT.

## Compounds on the reference map, across all species
Glycine; Cholesterol; Taurine; Cholic acid; 3alpha,7alpha,12alpha-Trihydroxy-5beta-cholestan-26-al; Choloyl-CoA; Glycocholate; Chenodeoxycholate; 7alpha-Hydroxycholesterol; 3alpha,7alpha-Dihydroxy-5beta-cholestanate; 3alpha,7alpha,12alpha-Trihydroxy-5beta-cholestanoate; Taurocholate; Chenodeoxycholoyl-CoA; 3alpha,7alpha,26-Trihydroxy-5beta-cholestane; 3alpha,7alpha-Dihydroxy-5beta-cholestan-26-al; 3alpha,7alpha,12alpha,26-Tetrahydroxy-5beta-cholestane; (24E)-3alpha,7alpha-Dihydroxy-5beta-cholest-24-enoyl-CoA; (24R,25R)-3alpha,7alpha,24-Trihydroxy-5beta-cholestanoyl-CoA; 3alpha,7alpha-Dihydroxy-5beta-24-oxocholestanoyl-CoA; 7alpha-Hydroxy-5beta-cholestan-3-one; 3alpha,7alpha-Dihydroxy-5beta-cholestane; 7alpha,12alpha-Dihydroxy-5beta-cholestan-3-one; 3alpha,7alpha,12alpha-Trihydroxy-5beta-cholestane; 7alpha-Hydroxycholest-4-en-3-one; (24E)-3alpha,7alpha,12alpha-Trihydroxy-5beta-cholest-24-enoyl-CoA; Taurochenodeoxycholate; Glycochenodeoxycholate; 3alpha,7alpha,12alpha-Trihydroxy-5beta-24-oxocholestanoyl-CoA; 5beta-Cyprinolsulfate; 7alpha,27-Dihydroxycholesterol; Cerebrosterol; (24S)-Cholest-5-ene-3beta,7alpha,24-triol; 25-Hydroxycholesterol; Cholest-5-ene-3beta,7alpha,25-triol; Cholest-5-ene-3beta,26-diol; (25R)-3alpha,7alpha,12alpha-Trihydroxy-5beta-cholestan-26-oyl-CoA; (24R,25R)-3alpha,7alpha,12alpha,24-Tetrahydroxy-5beta-cholestanoyl-CoA; 7alpha,24-Dihydroxy-4-cholesten-3-one; 7alpha,25-Dihydroxy-4-cholesten-3-one; 3beta-Hydroxy-5-cholestenoate; 3beta,7alpha-Dihydroxy-5-cholestenoate; 7alpha,26-Dihydroxy-4-cholesten-3-one; 7alpha-Hydroxy-3-oxo-4-cholestenoate; 4-Cholesten-7alpha,12alpha-diol-3-one; (25S)-3alpha,7alpha,12alpha-Trihydroxy-5beta-cholestan-26-oyl-CoA; (25R)-3alpha,7alpha-Dihydroxy-5beta-cholestanoyl-CoA; (25S)-3alpha,7alpha-Dihydroxy-5beta-cholestanoyl-CoA

## Modules complete in this genome
beta-Oxidation, peroxisome, tri/dihydroxycholestanoyl-CoA => choloyl/chenodeoxycholoyl-CoA (M00862)

## Related pathways
Steroid biosynthesis
